Pectin degradation in Hymenobacter crusticola

Class: Glycan metabolism. Proteins placed by automatic annotation (unreviewed entries).

Sub-pathway: 2-dehydro-3-deoxy-D-gluconate from pectin
Step 1 of 5: pectinesterase (EC 3.1.1.11). Genes: BXP70_23740 (A0A243W8R2), BXP70_14290 (A0A243WBJ9), BXP70_15420 (A0A243WC42)
  [(1->4)-alpha-D-galacturonosyl methyl ester](n) + n H2O = [(1->4)-alpha-D-galacturonosyl](n) + n methanol + n H(+) [RHEA:22380]
Step 4 of 5: 5-dehydro-4-deoxy-D-glucuronate isomerase (EC 5.3.1.17). Genes: kduI (BXP70_04900, A0A243WHR4)
  5-dehydro-4-deoxy-D-glucuronate = 3-deoxy-D-glycero-2,5-hexodiulosonate [RHEA:23896]
